Organism: Veillonella denticariosi JCM 15641. Proteins placed by automatic annotation (unreviewed entries).

Sub-pathway: phenylpyruvate from prephenate
Step 1 of 1: prephenate dehydratase (EC 4.2.1.51); chorismate mutase (EC 5.4.99.5). Genes: VEHSUH05_03740 (A0A2S7ZAA0)
  prephenate + H(+) = 3-phenylpyruvate + CO2 + H2O [RHEA:21648]
  chorismate = prephenate [RHEA:13897]

Pathway: L-phenylalanine biosynthesis (amino-acid biosynthesis) in Veillonella denticariosi JCM 15641.
